Organism: Canis lupus dingo. Proteins placed by automatic annotation (unreviewed entries).

Sub-pathway: lanosterol from farnesyl diphosphate
Step 1 of 3: squalene synthase (EC 2.5.1.21). Genes: FDFT1 (A0A8C0KHY3)
  2 (2E,6E)-farnesyl diphosphate + NADH + H(+) = squalene + 2 diphosphate + NAD(+) [RHEA:32299]
  2 (2E,6E)-farnesyl diphosphate + NADPH + H(+) = squalene + 2 diphosphate + NADP(+) [RHEA:32295]
  presqualene diphosphate + NADH + H(+) = squalene + diphosphate + NAD(+) [RHEA:22228]
  presqualene diphosphate + NADPH + H(+) = squalene + diphosphate + NADP(+) [RHEA:22232]
  2 (2E,6E)-farnesyl diphosphate = presqualene diphosphate + diphosphate [RHEA:22672]
Step 2 of 3: squalene monooxygenase (EC 1.14.14.17). Genes: SQLE (A0A8C0K1C6)
  squalene + reduced [NADPH--hemoprotein reductase] + O2 = (S)-2,3-epoxysqualene + oxidized [NADPH--hemoprotein reductase] + H2O + H(+) [RHEA:25282]

Pathway: lanosterol biosynthesis (terpene metabolism) in Canis lupus dingo.
